Organism: Micromonas commoda
Source: MapMan bin assignment (PLAZA 5.0)

Genes assigned to this bin (1):
- MCO04G405

MapMan bin: Multi-process regulation > phosphatidylinositol and inositol phosphate system > degradation > SAC phosphoinositide phosphatase activities > SAC-group-III phosphoinositide phosphatase
Identifier: 27.5.2.7.3
Parent bin: Multi-process regulation > phosphatidylinositol and inositol phosphate system > degradation > SAC phosphoinositide phosphatase activities
